# Predicted complex MKRN2-PABPC1L-PAIP1
Organism: Homo sapiens
Complex Portal accession: CPX-23310

Components:
PABPC1L (Polyadenylate-binding protein 1-like, UniProt Q4VXU2)
MKRN2 (E3 ubiquitin-protein ligase makorin-2, UniProt Q9H000)
PAIP1 (Polyadenylate-binding protein-interacting protein 1, UniProt Q9H074)

hu.MAP: huMAP3_05560.1
Evidence: machine learning method evidence used in automatic assertion (ECO:0008004)